Phosphatidylethanolamine biosynthesis in Tepidamorphus gemmatus

Class: Phospholipid metabolism. Proteins placed by automatic annotation (unreviewed entries).

Sub-pathway: phosphatidylethanolamine from CDP-diacylglycerol
Step 2 of 2: phosphatidylserine decarboxylase (EC 4.1.1.65). Genes: psd (EDC22_11334, A0A4R3LXR8)
  a 1,2-diacyl-sn-glycero-3-phospho-L-serine + H(+) = a 1,2-diacyl-sn-glycero-3-phosphoethanolamine + CO2 [RHEA:20828]
